Organism: Absidia repens. Proteins placed by automatic annotation (unreviewed entries).

Sub-pathway: XMP from IMP
Step 1 of 1: IMP dehydrogenase (EC 1.1.1.205). Genes: BCR42DRAFT_491767 (A0A1X2IFQ5), BCR42DRAFT_409341 (A0A1X2IQZ9)
  IMP + NAD(+) + H2O = XMP + NADH + H(+) [RHEA:11708]

Pathway: XMP biosynthesis via de novo pathway (purine metabolism) in Absidia repens.
